One subsystem of AGORA2 Bacillus vallismortis DV1 F 3, a genome-scale metabolic model of Bacillus vallismortis DV1 F 3, version 2.01: 17 reactions and 24 genes.

1. L-aspartate oxidase, EC 1.4.3.16
   L-aspartate + H2O + O2 -> Hydrogen peroxide + Ammonium + Oxaloacetate  (cytosol)
   Genes: g.23549.CDS.3244 or g.23549.CDS.3380
   MetaNetX MNXR81763

2. L-aspartate oxidase, EC 1.4.3.16
   L-aspartate + O2 -> Hydrogen peroxide + H+ + Iminoaspartate  (cytosol)
   Genes: 1051502.3.2899.peg or 1051502.3.2900.peg
   MetaNetX MNXR81767

3. quinolinate synthase, EC 4.1.99.-
   Dihydroxyacetone phosphate + Iminoaspartate -> 2 H2O + phosphate + quinolinate(2-)  (cytosol)
   Genes: 1051502.3.2902.peg
   MetaNetX MNXR84092

4. Nicotinate-Nucleotide Diphosphorylase (Carboxylating), EC 2.4.2.19
   2 H+ + 5-Phospho-alpha-D-ribose 1-diphosphate + quinolinate(2-) -> CO2 + Nicotinate D-ribonucleotide + Diphosphate  (cytosol)
   Genes: 1051502.3.2901.peg
   Rhea 12736; KEGG R03348; MetaNetX MNXR101980

5. Nicotinate-Nucleotide Adenylyltransferase, EC 2.7.7.1, 2.7.7.18
   ATP + H+ + Nicotinate D-ribonucleotide -> Deamino-NAD+ + Diphosphate  (cytosol)
   Genes: 1051502.3.3397_4.peg
   Rhea 22863; KEGG R03005; MetaNetX MNXR101978

6. NAD synthase (nh3), EC 6.3.1.5, 6.3.5.1
   ATP + Deamino-NAD+ + Ammonium -> AMP + H+ + NAD+ + Diphosphate  (cytosol)
   Genes: 1051502.3.4090.peg or 1051502.3.4091.peg
   Rhea 21191; KEGG R00189; MetaNetX MNXR101897

7. Nicotinate-nucleotide dimethylbenzimidazole phosphoribosyltransferase, EC 2.4.2.21
   5,6-Dimethylbenzimidazole + Nicotinate D-ribonucleotide -> N1-(5-Phospho-alpha-D-ribosyl)-5,6-dimethylbenzimidazole + H+ + Nicotinate  (cytosol)
   MetaNetX MNXR3837

8. NAPRTase, EC 2.4.2.11
   H+ + Nicotinate + 5-Phospho-alpha-D-ribose 1-diphosphate -> Nicotinate D-ribonucleotide + Diphosphate  (cytosol)
   Genes: g.23549.CDS.1961
   MetaNetX MNXR101910

9. Nicotinate D-Ribonucleotide Phosphohydrolase, EC 3.1.3.-, 3.1.3.5
   H2O + Nicotinate D-ribonucleotide -> Nicotinate D-ribonucleoside + phosphate  (cytosol)
   Genes: g.23549.CDS.499 or g.23549.CDS.3597
   Rhea 30938; KEGG R03346; MetaNetX MNXR102027

10. nucleotide phosphatase, EC 2.4.2.1
   H+ + Nicotinate + alpha-D-Ribose 1-phosphate <-> Nicotinate D-ribonucleoside + phosphate  (cytosol)
   Genes: g.23549.CDS.4132 or g.23549.CDS.220 or g.23549.CDS.23 or g.23549.CDS.330
   MetaNetX MNXR3856

11. L-aspartate oxidase, EC 1.4.3.16
   L-aspartate + FMN -> Reduced FMN + H+ + Iminoaspartate  (cytosol)
   Genes: 1051502.3.peg.2899 or 1051502.3.peg.2900

12. NAD Kinase, EC 2.7.1.23
   ATP + NAD+ -> ADP + H+ + NADP+  (cytosol)
   Genes: g.23549.CDS.2837 or g.23549.CDS.2128
   Rhea 18632; KEGG R00104; MetaNetX MNXR101882

13. NAD kinase (dTTP), EC 2.7.1.23
   dTTP + NAD+ -> dTDP + H+ + NADP+  (cytosol)
   Genes: g.23549.CDS.2128 or g.23549.CDS.2837
   MetaNetX MNXR94325

14. nicotinamide-nucleotide adenylyltransferase, EC 2.7.7.1, 2.7.7.18
   ATP + H+ + NMN -> NAD+ + Diphosphate  (cytosol)
   Genes: g.23549.CDS.3155
   Rhea 21363; KEGG R00137; MetaNetX MNXR95841

15. NMN phosphatase, EC 3.1.3.2
   ADP + H+ + NMN -> ATP + N-Ribosylnicotinamide  (cytosol)
   Genes: g.23549.CDS.324
   MetaNetX MNXR4644

16. Purine-Nucleoside Phosphorylase, EC 2.4.2.-, 2.4.2.1
   phosphate + N-Ribosylnicotinamide <-> H+ + Nicotinamide + alpha-D-Ribose 1-phosphate  (cytosol)
   Genes: g.23549.CDS.4132 or g.23549.CDS.220 or g.23549.CDS.23 or g.23549.CDS.330
   KEGG R02294; MetaNetX MNXR103048

17. nicotinamidase, EC 3.5.1.19
   H2O + Nicotinamide -> Nicotinate + Ammonium  (cytosol)
   Genes: g.23549.CDS.2488 or g.23549.CDS.2533
   MetaNetX MNXR83458

Genes: g.23549.CDS.3244, g.23549.CDS.3380, 1051502.3.2899.peg, 1051502.3.2900.peg, 1051502.3.peg.2899, 1051502.3.peg.2900, g.23549.CDS.2837, g.23549.CDS.2128, 1051502.3.4090.peg, 1051502.3.4091.peg, g.23549.CDS.1961, g.23549.CDS.3155, g.23549.CDS.324, g.23549.CDS.2488, g.23549.CDS.2533, 1051502.3.3397_4.peg, 1051502.3.2901.peg, g.23549.CDS.4132, g.23549.CDS.220, g.23549.CDS.23, g.23549.CDS.330, g.23549.CDS.499, g.23549.CDS.3597, 1051502.3.2902.peg

Subsystem: NAD metabolism